XMP biosynthesis via de novo pathway in Geococcyx californianus

Class: Purine metabolism. Proteins placed by automatic annotation (unreviewed entries).

Sub-pathway: XMP from IMP
Step 1 of 1: IMP dehydrogenase (EC 1.1.1.205). Genes: Impdh2 (GEOCAL_R11456, A0A7K4JGJ5), Impdh1 (GEOCAL_R14224, A0A7K4JQ63)
  IMP + NAD(+) + H2O = XMP + NADH + H(+) [RHEA:11708]
